# Mycolic acid biosynthesis - Brevundimonas goettingensis
KEGG pathway bgoe00074
Organism: Brevundimonas goettingensis (Prokaryotes > Bacteria > Alphaproteobacteria > Brevundimonas)
Genes are placed on KEGG's reference pathway by orthology. The organism may not use every step.
Class: Metabolism > Lipid metabolism

Mycolic acids are alpha-alkyl, beta-hydroxy long-chain fatty acids, which are essential components of the cell walls of mycobacteria and related bacteria such as Nocardia and Rhodococcus. The structures of mycolic acids are composed of a meromycolic chain and an alpha-branch. Functional groups and carbon chain lengths vary depending on the genus, species and strain levels of bacteria. Corynebacteria also synthesize mycolic acids, called corynomycolic acids, which are shorter and less modified than mycobacterial mycolic acids. In mycobacteria, the biosynthetic pathway starts with de novo synthesis and elongation of fatty acids by FAS I and FAS II, respectively. FAS II products undergo further elongation, desaturation and modification to produce meromycolic acids, while carboxylation of very-long-chain acyl-CoA further elongated by FAS I yields carboxyacyl-CoA (alpha-branch). Mycolic beta-ketoester formed by condensation of the activated meromycolic chain and the carboxylated acyl chain, upon reduction, leads to the mature mycolate, TMM (trehalose monomycolate). Mycolyltransferase (Ag85) then catalyzes the transfer of a mycolate from TMM to the cell wall arabinogalactan and to other TMMs to form mAGP and TDM (trehalose dimycolate), respectively.

Reactions
- Malonyl-CoA + Acyl-carrier protein => Malonyl-[acyl-carrier protein]. Malonyl-CoA + Acyl-carrier protein <=> CoA + Malonyl-[acyl-carrier protein] (R01626, EC 2.3.1.39). Catalysed by [acyl-carrier-protein] S-malonyltransferase: fabD (IFJ75_08895).
- Apo-[acyl-carrier protein] => Acyl-carrier protein. CoA + Apo-[acyl-carrier protein] <=> Adenosine 3',5'-bisphosphate + Acyl-carrier protein (R01625, EC 2.7.8.7). Catalysed by holo-[acyl-carrier protein] synthase: IFJ75_06380.

Other genes on the map
- IFJ75_08885: acyl carrier protein [K02078]
